Organism: Oryza glumipatula. Proteins placed by automatic annotation (unreviewed entries).

Member: glucose-1-phosphate adenylyltransferase (EC 2.7.7.27). Genes: OGLUM01G27530 (A0A0D9YC32), OGLUM03G32900 (A0A0D9ZCS1), OGLUM05G28600 (A0A0E0A389), OGLUM07G07800 (A0A0E0AHK9), OGLUM08G12560 (A0A0E0AUC9), OGLUM09G05220 (A0A0E0B112)
  alpha-D-glucose 1-phosphate + ATP + H(+) = ADP-alpha-D-glucose + diphosphate [RHEA:12120]
Member: NDP-glucose--starch glucosyltransferase (EC 2.4.1.242). Genes: OGLUM06G02020 (A0A0E0A4K1), OGLUM07G10960 (A0A0E0AIQ4)
  an NDP-alpha-D-glucose + [(1->4)-alpha-D-glucosyl](n) = [(1->4)-alpha-D-glucosyl](n+1) + a ribonucleoside 5'-diphosphate + H(+) [RHEA:15873]
Member: starch synthase (EC 2.4.1.21). Genes: OGLUM01G33230 (A0A0D9YE88), OGLUM02G32940 (A0A0D9YY60), OGLUM02G37810 (A0A0D9YZW6), OGLUM04G25800 (A0A0D9ZQY2), OGLUM05G25180 (A0A0E0A200), OGLUM06G04130 (A0A0E0A5E8), OGLUM06G08830 (A0A0E0A749), OGLUM08G05570 (A0A0E0ARS5), OGLUM10G10900 (A0A0E0BAW6)
  [(1->4)-alpha-D-glucosyl](n) + ADP-alpha-D-glucose = [(1->4)-alpha-D-glucosyl](n+1) + ADP + H(+) [RHEA:18189]
Other members. Genes: OGLUM02G19180 (A0A0D9YT34), OGLUM04G11360 (A0A0D9ZKE9), OGLUM06G15640 (A0A0E0A9I7), OGLUM06G29370 (A0A0E0AEL8)

Pathway: starch biosynthesis (glycan biosynthesis) in Oryza glumipatula.
